Organism: Streptomyces griseoloalbus. Proteins placed by automatic annotation (unreviewed entries).

Member: glycerol-3-phosphate dehydrogenase [NAD(P)(+)] (EC 1.1.1.94); glycerol-3-phosphate dehydrogenase (NAD(+)) (EC 1.1.1.8). Genes: gpsA (FHS32_004213, A0A7W8BQ06)
  sn-glycerol 3-phosphate + NAD(+) = dihydroxyacetone phosphate + NADH + H(+) [RHEA:11092]
  sn-glycerol 3-phosphate + NADP(+) = dihydroxyacetone phosphate + NADPH + H(+) [RHEA:11096]

Pathway: glycerophospholipid metabolism (membrane lipid metabolism) in Streptomyces griseoloalbus.
